# Predicted complex CHST13-PCSK1N-PLA2G3
Organism: Homo sapiens
Complex Portal accession: CPX-10852

Components:
1. CHST13 (Carbohydrate sulfotransferase 13, UniProt Q8NET6)
2. PLA2G3 (Group 3 secretory phospholipase A2, UniProt Q9NZ20)
3. PCSK1N (ProSAAS, UniProt Q9UHG2)

hu.MAP: huMAP3_14970.1
Evidence: machine learning method evidence used in automatic assertion (ECO:0008004)